# Protein biosynthesis > ribosome biogenesis > small ribosomal subunit (SSU)

Organism: Zoysia japonica ssp. nagirizaki
Source: MapMan bin assignment (PLAZA 5.0)

Protein biosynthesis > ribosome biogenesis > small ribosomal subunit (SSU) > SSU proteome (123):
Zjn_sc00025.1.g01390.1.am.mk, Zjn_sc00034.1.g00530.1.sm.mkhc, Zjn_sc00001.1.g06170.1.am.mk, Zjn_sc00045.1.g00170.1.am.mkhc, Zjn_sc00051.1.g00970.1.am.mkhc, Zjn_sc00013.1.g08270.1.sm.mkhc, Zjn_sc00006.1.g04670.1.sm.mkhc, Zjn_sc00006.1.g03820.1.sm.mkhc, Zjn_sc00069.1.g03500.1.am.mkhc, Zjn_sc00006.1.g06120.1.sm.mkhc, Zjn_sc00090.1.g00190.1.am.mkhc, Zjn_sc00271.1.g00020.1.sm.mkhc, Zjn_sc00080.1.g00500.1.am.mkhc, Zjn_sc00060.1.g01460.1.sm.mkhc, Zjn_sc00011.1.g02030.1.sm.mkhc, Zjn_sc00002.1.g04900.1.sm.mkhc, Zjn_sc00004.1.g09990.1.sm.mkhc, Zjn_sc00012.1.g09410.1.am.mk, Zjn_sc00117.1.g00510.1.am.mkhc, Zjn_sc05331.1.g00010.1.sm.mkhc, Zjn_sc00045.1.g01570.1.sm.mkhc, Zjn_sc00013.1.g07800.1.sm.mkhc, Zjn_sc00001.1.g01240.1.sm.mkhc, Zjn_sc00001.1.g03320.1.am.mkhc, Zjn_sc00014.1.g07090.1.sm.mkhc,
Zjn_sc00012.1.g09370.1.am.mk, Zjn_sc00012.1.g02340.1.sm.mkhc, Zjn_sc00113.1.g00230.1.sm.mkhc, Zjn_sc00041.1.g01020.1.am.mkhc, Zjn_sc00003.1.g03460.1.sm.mkhc, Zjn_sc00002.1.g12500.1.sm.mkhc, Zjn_sc00005.1.g04870.1.am.mk, Zjn_sc00058.1.g02720.1.sm.mkhc, Zjn_sc05621.1.g00010.1.am.mk, Zjn_sc00063.1.g03340.1.sm.mkhc, Zjn_sc00002.1.g13400.1.am.mk, Zjn_sc00100.1.g00700.1.am.mkhc, Zjn_sc00043.1.g04960.1.am.mkhc, Zjn_sc00058.1.g03300.1.sm.mkhc, Zjn_sc00002.1.g00070.1.sm.mkhc, Zjn_sc01078.1.g00010.1.sm.mkhc, Zjn_sc00017.1.g05280.1.sm.mkhc, Zjn_sc00155.1.g00720.1.sm.mkhc, Zjn_sc00014.1.g00770.1.sm.mk, Zjn_sc00157.1.g00050.1.sm.mkhc, Zjn_sc00120.1.g00400.1.sm.mkhc, Zjn_sc00014.1.g08480.1.sm.mkhc, Zjn_sc00009.1.g08350.1.sm.mkhc, Zjn_sc00007.1.g01740.1.sm.mkhc, Zjn_sc05615.1.g00010.1.am.mk,
Zjn_sc00014.1.g08370.1.sm.mkhc, Zjn_sc00004.1.g02490.1.sm.mkhc, Zjn_sc00068.1.g01220.1.sm.mkhc, Zjn_sc00031.1.g00530.1.sm.mk, Zjn_sc00044.1.g02080.1.sm.mkhc, Zjn_sc00020.1.g03410.1.am.mkhc, Zjn_sc00013.1.g08440.1.sm.mkhc, Zjn_sc00029.1.g04520.1.sm.mkhc, Zjn_sc00004.1.g03760.1.sm.mkhc, Zjn_sc00012.1.g07200.1.sm.mkhc, Zjn_sc00055.1.g01160.1.am.mkhc, Zjn_sc00067.1.g02430.1.sm.mk, Zjn_sc00071.1.g00760.1.sm.mkhc, Zjn_sc00013.1.g07240.1.sm.mkhc, Zjn_sc00035.1.g00210.1.sm.mkhc, Zjn_sc00103.1.g00820.1.am.mkhc, Zjn_sc00001.1.g04670.1.am.mkhc, Zjn_sc00028.1.g03520.1.sm.mk, Zjn_sc00049.1.g01610.1.sm.mkhc, Zjn_sc00011.1.g00400.1.sm.mkhc, Zjn_sc02769.1.g00020.1.sm.mkhc, Zjn_sc00026.1.g00160.1.sm.mkhc, Zjn_sc00033.1.g01880.1.sm.mkhc, Zjn_sc00002.1.g08110.1.sm.mkhc, Zjn_sc00008.1.g07340.1.am.mkhc,
Zjn_sc00020.1.g03280.1.sm.mkhc, Zjn_sc00025.1.g04440.1.am.mkhc, Zjn_sc00003.1.g06350.1.sm.mkhc, Zjn_sc00117.1.g00350.1.sm.mkhc, Zjn_sc00044.1.g00960.1.am.mkhc, Zjn_sc00020.1.g00380.1.sm.mkhc, Zjn_sc00051.1.g01370.1.sm.mkhc, Zjn_sc00040.1.g04650.1.am.mkhc, Zjn_sc00004.1.g02330.1.sm.mkhc, Zjn_sc00038.1.g00810.1.sm.mkhc, Zjn_sc00029.1.g02630.1.sm.mk, Zjn_sc00027.1.g02480.1.sm.mkhc, Zjn_sc00014.1.g07870.1.sm.mkhc, Zjn_sc00059.1.g01320.1.sm.mk, Zjn_sc00014.1.g07370.1.sm.mkhc, Zjn_sc00001.1.g09600.1.sm.mkhc, Zjn_sc00044.1.g01840.1.am.mkhc, Zjn_sc00013.1.g06910.1.am.mkhc, Zjn_sc00044.1.g02590.1.sm.mkhc, Zjn_sc00030.1.g02980.1.sm.mkhc, Zjn_sc00003.1.g00760.1.sm.mkhc, Zjn_sc00086.1.g01890.1.sm.mkhc, Zjn_sc00071.1.g03020.1.am.mkhc, Zjn_sc00040.1.g04420.1.sm.mkhc, Zjn_sc00031.1.g00820.1.am.mk,
Zjn_sc00017.1.g03950.1.sm.mkhc, Zjn_sc00063.1.g01290.1.sm.mkhc, Zjn_sc00017.1.g02530.1.sm.mkhc, Zjn_sc00003.1.g09060.1.sm.mkhc, Zjn_sc00002.1.g01660.1.sm.mkhc, Zjn_sc00056.1.g01620.1.sm.mkhc, Zjn_sc00096.1.g01960.1.am.mkhc, Zjn_sc00055.1.g01200.1.am.mkhc, Zjn_sc00008.1.g02380.1.sm.mkhc, Zjn_sc00096.1.g01330.1.am.mkhc, Zjn_sc00012.1.g06610.1.am.mkhc, Zjn_sc00016.1.g04170.1.sm.mkhc, Zjn_sc00127.1.g00120.1.sm.mkhc, Zjn_sc00002.1.g11320.1.sm.mkhc, Zjn_sc00024.1.g00890.1.sm.mkhc, Zjn_sc00192.1.g00070.1.sm.mkhc, Zjn_sc00199.1.g00090.1.am.mkhc, Zjn_sc00003.1.g11330.1.sm.mkhc, Zjn_sc00067.1.g01920.1.am.mkhc, Zjn_sc00141.1.g00390.1.sm.mkhc, Zjn_sc00003.1.g10460.1.am.mkhc, Zjn_sc05617.1.g00010.1.sm.mkhc, Zjn_sc00006.1.g03250.1.sm.mkhc

Protein biosynthesis > ribosome biogenesis > small ribosomal subunit (SSU) > SSU processome (25):
- Zjn_sc00071.1.g02270.1.sm.mkhc
- Zjn_sc00065.1.g01310.1.sm.mkhc
- Zjn_sc00019.1.g03030.1.sm.mkhc
- Zjn_sc00003.1.g12160.1.am.mkhc
- Zjn_sc00093.1.g00120.1.am.mkhc
- Zjn_sc00131.1.g00020.1.sm.mkhc
- Zjn_sc00007.1.g06080.1.sm.mkhc
- Zjn_sc00013.1.g03620.1.sm.mkhc
- Zjn_sc00040.1.g02920.1.sm.mkhc
- Zjn_sc00002.1.g08300.1.am.mkhc
- Zjn_sc00023.1.g01780.1.sm.mkhc
- Zjn_sc00127.1.g00690.1.sm.mk
- Zjn_sc00010.1.g00910.1.sm.mkhc
- Zjn_sc00040.1.g02140.1.sm.mkhc
- Zjn_sc00004.1.g13680.1.am.mkhc
- Zjn_sc00127.1.g00460.1.sm.mkhc
- Zjn_sc00014.1.g03300.1.sm.mkhc
- Zjn_sc00143.1.g00030.1.am.mkhc
- Zjn_sc00019.1.g01200.1.sm.mkhc
- Zjn_sc00001.1.g02810.1.am.mkhc
- Zjn_sc00017.1.g04750.1.cf-es.mkhc
- Zjn_sc00008.1.g00840.1.am.mkhc
- Zjn_sc00031.1.g00920.1.sm.mkhc
- Zjn_sc00030.1.g01440.1.sm.mkhc
- Zjn_sc00002.1.g01760.1.sm.mkhc

Identifier: 17.1.3
Parent bin: Protein biosynthesis > ribosome biogenesis
Child terms with annotated genes: Protein biosynthesis > ribosome biogenesis > small ribosomal subunit (SSU) > SSU proteome (123); Protein biosynthesis > ribosome biogenesis > small ribosomal subunit (SSU) > SSU processome (25)
